Organism: Oryza brachyantha
Source: MapMan bin assignment (PLAZA 5.0)

Genes assigned to this bin (1):
- LOC102718963 (phosphatidylinositol 4-kinase beta 1-like)

MapMan bin: Multi-process regulation > phosphatidylinositol and inositol phosphate system > biosynthesis > phosphatidylinositol kinase activities > phosphatidylinositol 4-kinase activities > phosphatidylinositol 4-kinase (PI4K-beta)
Identifier: 27.5.1.4.2.2
Parent bin: Multi-process regulation > phosphatidylinositol and inositol phosphate system > biosynthesis > phosphatidylinositol kinase activities > phosphatidylinositol 4-kinase activities
